D-ribose degradation in Sapientia aquatica

Class: Carbohydrate metabolism. Proteins placed by automatic annotation (unreviewed entries).

Sub-pathway: D-ribose 5-phosphate from beta-D-ribopyranose
Step 2 of 2: ribokinase (EC 2.7.1.15). Genes: rbsK (E2I14_13960, A0A4R5VZE7)
  D-ribose + ATP = D-ribose 5-phosphate + ADP + H(+) [RHEA:13697]
